L-leucine biosynthesis in Mycobacteroides abscessus ATCC 19977

Class: Amino-acid biosynthesis. Proteins placed by automatic annotation (unreviewed entries).

Sub-pathway: L-leucine from 3-methyl-2-oxobutanoate
Step 1 of 4: 2-isopropylmalate synthase (EC 2.3.3.13). Genes: leuA (MAB_0337c, B1MFN6)
  3-methyl-2-oxobutanoate + acetyl-CoA + H2O = (2S)-2-isopropylmalate + CoA + H(+) [RHEA:21524]
Step 3 of 4: 3-isopropylmalate dehydrogenase (EC 1.1.1.85). Genes: leuB (MAB_3303c, B1MDR0)
  (2R,3S)-3-isopropylmalate + NAD(+) = 4-methyl-2-oxopentanoate + CO2 + NADH [RHEA:32271]
Step 4 of 4: branched-chain-amino-acid transaminase (EC 2.6.1.42). Genes: MAB_1950 (B1MNY1)
  L-isoleucine + 2-oxoglutarate = (S)-3-methyl-2-oxopentanoate + L-glutamate [RHEA:24801]
  L-leucine + 2-oxoglutarate = 4-methyl-2-oxopentanoate + L-glutamate [RHEA:18321]
  L-valine + 2-oxoglutarate = 3-methyl-2-oxobutanoate + L-glutamate [RHEA:24813]
